EMBL GEMs Comamonas granuli NBRC 101663: 4 hydroxyphenylacetate catabolism
Organism: Comamonas granuli NBRC 101663
6 reactions and 2 genes.
The model file names no subsystems; reactions are grouped by the subsystem or pathway that their identifiers have in BiGG, VMH, KEGG or MetaCyc, so a group may be only a fragment of its pathway.

reaction | equation | compartment | EC | gene rule | PMID
HPA3MO: 4 hydroxyphenylacetate 3 monooxygenase nadh | H+ + NADH + O2 + 4-Hydroxyphenylacetate → H2O + NAD+ + 3-4-Dihydroxyphenylacetate | cytosol | 1.14.14.9 | - | -
DHPDO: 3 4 dihydroxyphenylacetate 2 3 dioxygenase | O2 + 3-4-Dihydroxyphenylacetate → H+ + 2-Hydroxy-5-carboxymethylmuconate-Semialdehyde | cytosol | 1.13.11.15 | - | -
CMCMSAD: 4 carboxy 2 hydroxymuconate 6 semialdehyde dehydrogenase | H2O + NAD+ + 2-Hydroxy-5-carboxymethylmuconate-Semialdehyde → 2 H+ + NADH + 5-Carboxymethyl-2-hydroxymuconate | cytosol | 1.2.1.60 | - | -
OPTCCL: 5 carboxy 2 oxohept 3 enedioate decarboxylation | H+ + 5-Carboxy-2-oxohept-3-enedioate → CO2 + 2-Hydroxyhepta-2-4-dienedioate | cytosol | - | WP_042424154.1 | -
2HH24DDH: 2hh24dd hydratase | H2O + 2-Hydroxyhepta-2-4-dienedioate → 4-Hydroxy-2-ketopimelate | cytosol | - | - | -
4H2KPILY: 4h2kpi Lyase | 4-Hydroxy-2-ketopimelate → Pyruvate + Succinic semialdehyde | cytosol | 4.1.2.52 | WP_042427457.1 | -